One subsystem of EMBL GEMs Peptoniphilus urinimassiliensis Marseille P3195, a genome-scale metabolic model of Peptoniphilus urinimassiliensis Marseille P3195: 4 reactions and 4 genes.
The model file names no subsystems; reactions are grouped by the subsystem or pathway that their identifiers have in BiGG, VMH, KEGG or MetaCyc, so a group may be only a fragment of its pathway.

- AMP + Inorganic triphosphate ⇌ ADP + Diphosphate in the cytosol. Adenylate kinase (Inorganic triphosphate) (EC 2.7.4.3), encoded by WP_077075571.1.
- CMP + H+ + H2O → Ammonium + UMP in the cytosol. CMP deaminase (EC 3.5.4.12), encoded by WP_077075687.1.
- ATP + Ammonium + UTP → ADP + CTP + 2 H+ + Phosphate in the cytosol. CTP synthase  NH3 (EC 6.3.4.2), encoded by WP_077074456.1.
- H+ + H2O + 5-Methylcytosine ⇌ Ammonium + Thymine in the cytosol. 5-Methylcytosine aminohydrolase (EC 3.5.4.1), encoded by WP_077075705.1.

Subsystem: Nucleotide Metabolism